Organism: Vitis vinifera
Source: GrapeCyc enzyme list, placed on PMN pathways by enzyme name (computationally predicted pathway/genome database)

Steps:
1. 3 H+ + (E)-4-coumaroyl-CoA + 3 malonyl-CoA => naringenin chalcone + 3 CO2 + 4 coenzyme A (EC 2.3.1.74)
   enzyme: naringenin-chalcone synthase, encoded by Vitvi00g04406, Vitvi00g04601, Vitvi05g01044, Vitvi16g01450, Vitvi14g01449, Vitvi16g04302
2. naringenin chalcone => (2S)-naringenin (EC 5.5.1.6)
   enzyme: Chalcone isomerase, encoded by Vitvi13g00225, Vitvi19g00009, Vitvi04g00175, Vitvi13g01911, Vitvi07g00128
3. (2S)-naringenin + dioxygen + NADPH => (2S)-eriodictyol + NADP+ + H2O (EC 1.14.14.82)
   enzyme: flavonoid 3'-monooxygenase, encoded by Vitvi15g00915, Vitvi09g00086, Vitvi02g00226, Vitvi14g04245, Vitvi11g01334, Vitvi11g01335, Vitvi11g01338, Vitvi11g01339, Vitvi01g00031, Vitvi16g00038, Vitvi17g00484, Vitvi17g00700
4. (2S)-eriodictyol + dioxygen + 2-oxoglutarate => (+)-taxifolin + CO2 + succinate (EC 1.14.11.9)
   no enzyme is linked to this step in the database
5. (+)-taxifolin + 2-oxoglutarate + dioxygen => quercetin + succinate + CO2 + H2O (EC 1.14.20.6)
   enzyme: Flavonol synthase, encoded by Vitvi18g00307, Vitvi18g00467, Vitvi03g01085, Vitvi08g00656, Vitvi03g01098, Vitvi18g02538, Vitvi18g02541, Vitvi18g02542, Vitvi18g02543, Vitvi13g01767
6. H+ + (2S)-eriodictyol + NADPH + dioxygen => (2S)-dihydrotricetin + NADP+ + H2O (EC 1.14.13.88)
   no enzyme is linked to this step in the database
   follows step 3
7. (2S)-eriodictyol + 2-oxoglutarate + dioxygen => luteolin + succinate + CO2 + H2O (EC 1.14.11.22)
   no enzyme is linked to this step in the database
   follows step 3
8. (2S)-naringenin + 2-oxoglutarate + dioxygen => (+)-dihydrokaempferol + succinate + CO2 (EC 1.14.11.9)
   no enzyme is linked to this step in the database
   follows step 2
9. (+)-dihydrokaempferol + 2-oxoglutarate + dioxygen => kaempferol + succinate + CO2 + H2O + H+ (EC 1.14.11.23)
   enzyme: Flavonol synthase, encoded by Vitvi18g00307, Vitvi18g00467, Vitvi03g01085, Vitvi08g00656, Vitvi03g01098, Vitvi18g02538, Vitvi18g02541, Vitvi18g02542, Vitvi18g02543, Vitvi13g01767
10. (2S)-naringenin + 2-oxoglutarate + dioxygen => apigenin + succinate + CO2 + H2O + H+ (EC 1.14.11.22)
   no enzyme is linked to this step in the database
   follows step 2

Genes (33): Vitvi00g04406, Vitvi00g04601, Vitvi05g01044, Vitvi16g01450, Vitvi14g01449, Vitvi16g04302, Vitvi13g00225, Vitvi19g00009, Vitvi04g00175, Vitvi13g01911, Vitvi07g00128, Vitvi15g00915, Vitvi09g00086, Vitvi02g00226, Vitvi14g04245, Vitvi11g01334, Vitvi11g01335, Vitvi11g01338, Vitvi11g01339, Vitvi01g00031, Vitvi16g00038, Vitvi17g00484, Vitvi17g00700, Vitvi18g00307, Vitvi18g00467, Vitvi03g01085, Vitvi08g00656, Vitvi03g01098, Vitvi18g02538, Vitvi18g02541, Vitvi18g02542, Vitvi18g02543, Vitvi13g01767

Pathway name: flavonoid biosynthesis (in equisetum)

Identifier: PWY-6787
Pathway class: Flavonoid Biosynthesis
Evidence in the reference record: computational

Summary (from the reference record of this pathway):
Flavonoids are secondary metabolites formed from phenylpropanoid and fatty acid derivatives and have important functions, acting as UV-B protectors [PMID 11724379], attractors of pollinators and seed dispersers, insect feeding attractors, anti-feedants, signal molecules in legume-rhizobium bacteria interactions [PMID 3738520], and fungicides. Flavonoids have also received a lot of attention due to their effect of human health. In some plant species, flavonoids are required for fertility, but this is not the case in Arabidopsis [PMID 8672888]. Biosynthesis is thought to occur in the cytoplasm through enzymes that are associated with the endoplasmatic reticulum membranes [PMID 3321063] where the enzymes form a large, macromolecular complex [PMID 10536025]. The structure of the major flavonoids in Arabidopsis have recently been described [PMID 10514319]. Under greenhouse conditions, only kaempferol glycosides accumulate in Arabidopsis. With higher UV exposure, quercetin metabolites can be detected as well [PMID 10514319]. Most flavonoids accumulate in the vacuole, the cuticular wax and in the cell wall [PMID 10975502]. Flavonoids are secondary metabolites formed from phenylpropanoid and fatty acid derivatives and have important functions, acting as UV-B protectors [PMID 11724379], attractors of pollinators and seed dispersers, insect feeding attractors, anti-feedants, signal molecules in legume-rhizobium bacteria interactions [PMID 3738520], and fungicides. Flavonoids have also received a lot of attention due to their effect of human health. In some plant species, flavonoids are required for fertility, but this is not the case in Arabidopsis [PMID 8672888]. Biosynthesis is thought to occur in the cytoplasm through enzymes that are associated with the endoplasmic reticulum membranes [PMID 3321063] where the enzymes form a large, macromolecular complex [PMID 10536025]. The structure of the major flavonoids in Arabidopsis have recently been described [PMID 10514319]. Under greenhouse conditions, only kaempferol glycosides accumulate in Arabidopsis. With higher UV exposure, quercetin metabolites can be detected as well [PMID 10514319]. Most flavonoids accumulate in the vacuole, the cuticular wax and in the cell wall [PMID 10975502]. Flavonoids constitute a relatively diverse family of aromatic molecules that are derived from Phenylalanine and malonyl-coenzyme A (CoA; via the fatty acidic pathway). [PMID 11402179] There are six major subgroups found in most higher plants: the chalcones, flavones, flavonols, flavandiols, anthocyanins, and condensed tannins (proanthocyanidins); a seventh group, the aurones, are not ubiquitos. Isoflavonoids are found mostly in legumes but also in a small number of non-legume plants and another specialized form of flavonoids, the phlobaphenes (monomers: 3-deoxyanthocyanins), have been detected in only a few species so far. Stilbenes, closely related to flavonoids, are synthesized by yet another group of unrelated species. About this pathway Equisetum arvense L (horsetail) grows in moist areas of temperate regions. The shoot has high levels of silicate and has been traditionally used as a cleansing agent. It is also used for a wide range of medicinal uses as it has a number of secondary metabolites that are bioactive agents[PMID 21301385]. The infertile shoots posses high levels of flavonoids, caffeic esters and complex glucosides. The fertile portion or the sporophyte lacks flavonoids. The equisetum flavonoids were shown to have antioxidant, germination-inhibitory and hepatoprotective effects [PMID 20170379], [PMID 20011829]. The protoflavones; protoapigenin and protogenkwaninare are promising anticarcinogenic agents. This pathway shows the flavonoid biosynthesis in infertile shoots of horsetail. 2-oxoglutarate-dependent dioxygenases convert flavonones, like NAR or eriodictyol, to flavones, dihydroflavonols and flavonols. The expression of flavone synthase I was demonstrated for the first time to occur in a plant taxon outside of Apiaceae [PMID 21353683].
